Chromatin organisation > post-translational histone modification > histone lysine methylation > AOD group histone demethylase activities > lysine-specific demethylase (LDL3)
Oropetium thomaeum, MapMan bin assignment (PLAZA 5.0)

Identifier: 12.3.3.7.2
Parent bin: Chromatin organisation > post-translational histone modification > histone lysine methylation > AOD group histone demethylase activities

Genes assigned to this bin (1):
- Ot_Chr3_gn34432
